One subsystem of Klebsiella_quasipneumoniae_IIIF3SW_P1 (RamanLab/Metabolic-Modelling-of-the-ISS-Microbiome), a genome-scale metabolic model of Klebsiella quasipneumoniae: 6 reactions.
The model file names no subsystems; reactions are grouped by the subsystem or pathway that their identifiers have in BiGG, VMH, KEGG or MetaCyc, so a group may be only a fragment of its pathway.

- H2O [cytosol] + meso-2,6-Diaminopimelate [extracellular space] + ATP [cytosol] => meso-2,6-Diaminopimelate [cytosol] + H+ [cytosol] + ADP [cytosol] + Phosphate [cytosol]. M-diaminopimelic acid ABC transport (EC 7.4.2.-), no gene assigned.
- H+ [extracellular space] + L-Aspartate [extracellular space] => H+ [cytosol] + L-Aspartate [cytosol]. Aspartate-H+ symport, no gene assigned.
- H+ [extracellular space] + D-Alanine [extracellular space] => H+ [cytosol] + D-Alanine [cytosol]. D-alanine transport via proton symport (EC 2.A.3.1.-), no gene assigned.
- H+ [extracellular space] + L-Lysine [extracellular space] => L-Lysine [cytosol] + H+ [cytosol]. L-lysine reversible transport via proton symport, no gene assigned.
- L-Asparagine [extracellular space] + H+ [extracellular space] => L-Asparagine [cytosol] + H+ [cytosol]. L-asparagine transport in via proton symport, no gene assigned.
- Deoxycytidine [extracellular space] + H+ [extracellular space] => H+ [cytosol] + Deoxycytidine [cytosol]. Transport of deoxycytidine, extracellular, no gene assigned.

Subsystem: Transport, Inner Membrane